Organism: Pectobacterium parmentieri. Proteins placed by automatic annotation (unreviewed entries).

Sub-pathway: L-threonine from L-aspartate
Step 1 of 5: aspartate kinase (EC 2.7.2.4). Genes: W5S_4103 (A0A0H3IDP1)
  L-aspartate + ATP = 4-phospho-L-aspartate + ADP [RHEA:23776]
Step 1 of 5: aspartate kinase (EC 2.7.2.4); homoserine dehydrogenase (EC 1.1.1.3). Genes: W5S_0193 (A0A0H3I187), W5S_4010 (A0A0H3I9B1)
  L-aspartate + ATP = 4-phospho-L-aspartate + ADP [RHEA:23776]
  L-homoserine + NAD(+) = L-aspartate 4-semialdehyde + NADH + H(+) [RHEA:15757]
  L-homoserine + NADP(+) = L-aspartate 4-semialdehyde + NADPH + H(+) [RHEA:15761]
Step 2 of 5: aspartate-semialdehyde dehydrogenase (EC 1.2.1.11). Genes: asd (W5S_4297, A0A0H3I8R1)
  L-aspartate 4-semialdehyde + phosphate + NADP(+) = 4-phospho-L-aspartate + NADPH + H(+) [RHEA:24284]
Step 4 of 5: homoserine kinase (EC 2.7.1.39). Genes: thrB (W5S_4009, A0A0H3IA79)
  L-homoserine + ATP = O-phospho-L-homoserine + ADP + H(+) [RHEA:13985]
Step 5 of 5: threonine synthase (EC 4.2.3.1). Genes: W5S_4008 (A0A0H3IAL4)
  O-phospho-L-homoserine + H2O = L-threonine + phosphate [RHEA:10840]

Pathway: L-threonine biosynthesis (amino-acid biosynthesis) in Pectobacterium parmentieri.
